Organism: Kingdonia uniflora. Proteins placed by automatic annotation (unreviewed entries).

Member: glucose-1-phosphate adenylyltransferase (EC 2.7.7.27). Genes: GIB67_002612 (A0A7J7N4G9), GIB67_001941 (A0A7J7NVM4), GIB67_042663 (A0A7J7P2I4)
  alpha-D-glucose 1-phosphate + ATP + H(+) = ADP-alpha-D-glucose + diphosphate [RHEA:12120]
Member: starch synthase (EC 2.4.1.21). Genes: GIB67_022280 (A0A7J7KW00), GIB67_033423 (A0A7J7LU40), GIB67_011531 (A0A7J7NLZ2)
  [(1->4)-alpha-D-glucosyl](n) + ADP-alpha-D-glucose = [(1->4)-alpha-D-glucosyl](n+1) + ADP + H(+) [RHEA:18189]
Other members. Genes: GIB67_028526 (A0A7J7KVV7), GIB67_037074 (A0A7J7LHN2), GIB67_039020 (A0A7J7LKS0), GIB67_015299 (A0A7J7LM63), GIB67_007560 (A0A7J7LNG6), GIB67_024205 (A0A7J7LZR3), GIB67_038042 (A0A7J7MC29), GIB67_000525 (A0A7J7MIG1), GIB67_017839 (A0A7J7MMY9), GIB67_038259 (A0A7J7MS99), GIB67_037291 (A0A7J7MSP5), GIB67_034576 (A0A7J7MXT5), GIB67_009126 (A0A7J7N219), GIB67_009330 (A0A7J7N2M0), GIB67_003172 (A0A7J7N660), GIB67_021049 (A0A7J7N798), GIB67_038580 (A0A7J7NPP3), GIB67_025802 (A0A7J7NSP3), GIB67_001916 (A0A7J7NVG8), GIB67_042662 (A0A7J7P2R5), GIB67_026559 (A0A7J7PC60)

Pathway: starch biosynthesis (glycan biosynthesis) in Kingdonia uniflora.
